A KEGG organism pathway
Organism: Streptomyces galilaeus (Prokaryotes > Bacteria > Actinomycetota > Streptomyces)
The steps and any description are KEGG's general ones. This genome's genes are matched to them by orthology.

[Reaction sequence 1 (genes listed for only part of it)]
1) Phenylacetic acid => Phenylacetyl-CoA. ATP + Phenylacetic acid + CoA <=> AMP + Diphosphate + Phenylacetyl-CoA (R02539, EC 6.2.1.30). Catalysed by phenylacetate-CoA ligase: paaF (CP966_01345).
2) Phenylacetyl-CoA => 2-(1,2-Epoxy-1,2-dihydrophenyl)acetyl-CoA. Phenylacetyl-CoA + Oxygen + NADPH + H+ <=> 2-(1,2-Epoxy-1,2-dihydrophenyl)acetyl-CoA + H2O + NADP+ (R09838, EC 1.14.13.149). Catalysed by ring-1,2-phenylacetyl-CoA epoxidase subunit PaaA: CP966_18500; ring-1,2-phenylacetyl-CoA epoxidase subunit PaaB: CP966_18495; ring-1,2-phenylacetyl-CoA epoxidase subunit PaaC: paaI (CP966_18490); ring-1,2-phenylacetyl-CoA epoxidase subunit PaaD: paaJ (CP966_18485); ring-1,2-phenylacetyl-CoA epoxidase subunit PaaE: CP966_18480.
3) 2-(1,2-Epoxy-1,2-dihydrophenyl)acetyl-CoA <=> 2-Oxepin-2(3H)-ylideneacetyl-CoA (R09837, EC 5.3.3.18). Catalysed by 2-(1,2-epoxy-1,2-dihydrophenyl)acetyl-CoA isomerase: CP966_15880, CP966_23875.
4) 2-Oxepin-2(3H)-ylideneacetyl-CoA => 3-Oxo-5,6-dehydrosuberyl-CoA semialdehyde. Reaction R09836. No gene is listed for this step.
5) 3-Oxo-5,6-dehydrosuberyl-CoA semialdehyde => 3-Oxo-5,6-dehydrosuberyl-CoA. Reaction R09820. No gene is listed for this step.
6) 3-Oxo-5,6-dehydrosuberyl-CoA => 5-Carboxy-2-pentenoyl-CoA. 3-Oxo-5,6-dehydrosuberyl-CoA + CoA <=> 5-Carboxy-2-pentenoyl-CoA + Acetyl-CoA (R09839, EC 2.3.1.223). Catalysed by 2-(1,2-epoxy-1,2-dihydrophenyl)acetyl-CoA isomerase: CP966_15880, CP966_23875.
7) 5-Carboxy-2-pentenoyl-CoA => (3S)-3-Hydroxyadipyl-CoA. 5-Carboxy-2-pentenoyl-CoA + H2O <=> (3S)-3-Hydroxyadipyl-CoA (R06942, EC 4.2.1.17). Catalysed by enoyl-CoA hydratase: CP966_25400.
8) (3S)-3-Hydroxyadipyl-CoA => 3-Oxoadipyl-CoA. (3S)-3-Hydroxyadipyl-CoA + NAD+ <=> 3-Oxoadipyl-CoA + NADH + H+ (R06941, EC 1.1.1.157). Catalysed by 3-hydroxybutyryl-CoA dehydrogenase: CP966_06350, CP966_18525, CP966_29725.
9) 3-Oxoadipyl-CoA => Succinyl-CoA. Reaction R00829. No gene is listed for this step.

[Further reactions]
* trans-Cinnamate => cis-3-(3-Carboxyethenyl)-3,5-cyclohexadiene-1,2-diol. trans-Cinnamate + Oxygen + NADH + H+ <=> cis-3-(3-Carboxyethenyl)-3,5-cyclohexadiene-1,2-diol + NAD+ (R06783, EC 1.14.12.19). Catalysed by 3-phenylpropionate/trans-cinnamate dioxygenase ferredoxin reductase component: CP966_09375, CP966_11335, CP966_02595; 3-phenylpropionate/trans-cinnamate dioxygenase ferredoxin component: CP966_05360, CP966_08275.
* trans-3-Hydroxycinnamate => trans-2,3-Dihydroxycinnamate. trans-3-Hydroxycinnamate + Oxygen + NADH + H+ <=> trans-2,3-Dihydroxycinnamate + H2O + NAD+ (R06787, EC 1.14.13.127). Catalysed by 3-(3-hydroxy-phenyl)propionate hydroxylase: CP966_26990.
* 3-(3-Hydroxyphenyl)propanoic acid => 3-(2,3-Dihydroxyphenyl)propanoate. 3-(3-Hydroxyphenyl)propanoic acid + Oxygen + NADH + H+ <=> 3-(2,3-Dihydroxyphenyl)propanoate + H2O + NAD+ (R06786, EC 1.14.13.127). Catalysed by 3-(3-hydroxy-phenyl)propionate hydroxylase: CP966_26990.
* Phenylpropanoate => cis-3-(Carboxy-ethyl)-3,5-cyclo-hexadiene-1,2-diol. Phenylpropanoate + Oxygen + NADH + H+ <=> cis-3-(Carboxy-ethyl)-3,5-cyclo-hexadiene-1,2-diol + NAD+ (R06782, EC 1.14.12.19). Catalysed by 3-phenylpropionate/trans-cinnamate dioxygenase ferredoxin reductase component: CP966_09375, CP966_11335, CP966_02595; 3-phenylpropionate/trans-cinnamate dioxygenase ferredoxin component: CP966_05360, CP966_08275.
* Phenylpyruvate <=> L-Phenylalanine. L-Phenylalanine + 2-Oxoglutarate <=> Phenylpyruvate + L-Glutamate (R00694, EC 2.6.1.1, 2.6.1.9). Catalysed by aspartate aminotransferase: CP966_21750; histidinol-phosphate aminotransferase: hisC (CP966_17975), CP966_07920, CP966_09100, CP966_11165.
* Phenylpyruvate => 2-Hydroxyphenylacetate. Phenylpyruvate + Oxygen <=> 2-Hydroxyphenylacetate + CO2 (R01372, EC 1.13.11.27). Catalysed by 4-hydroxyphenylpyruvate dioxygenase: hppD (CP966_13950).
* Phenylacetaldehyde <=> Phenylacetic acid. Phenylacetaldehyde + NAD+ + H2O <=> Phenylacetic acid + NADH + H+ (R02536, EC 1.2.1.39). Catalysed by phenylacetaldehyde dehydrogenase: CP966_32620.
* 2-Phenylacetamide => Phenylacetic acid. 2-Phenylacetamide + H2O <=> Phenylacetic acid + Ammonia (R02540, EC 3.5.1.4). Catalysed by amidase: CP966_21490, CP966_31905, CP966_32110.
* L-Phenylalanine => 2-Phenylacetamide. L-Phenylalanine + Oxygen <=> 2-Phenylacetamide + CO2 (R00698, EC 1.11.1.21). Catalysed by catalase-peroxidase: katG (CP966_27610).
* Phenethylamine <=> Phenylacetaldehyde. Phenethylamine + Oxygen + H2O <=> Phenylacetaldehyde + Ammonia + Hydrogen peroxide (R02613, EC 1.4.3.21, 1.4.3.4). Catalysed by monoamine oxidase: CP966_15870, CP966_04085; primary-amine oxidase: CP966_28495.
* Phenylethyl alcohol <=> Phenylacetaldehyde. Phenylethyl alcohol + NAD+ <=> Phenylacetaldehyde + NADH + H+ (R02611, EC 1.1.1.90). Catalysed by aryl-alcohol dehydrogenase: CP966_32625.

This pathway is Phenylalanine metabolism - Streptomyces galilaeus.
KEGG pathway sgal00360
Class: Metabolism > Amino acid metabolism
